A KEGG organism pathway
Organism: Halalkaliarchaeum desulfuricum (Prokaryotes > Archaea > Methanobacteriota > Halalkaliarchaeum)
Genes are placed on KEGG's reference pathway by orthology. The organism may not use every step.

[Reactions]
D-Ribose 5-phosphate + D-Glyceraldehyde 3-phosphate + L-Glutamine => Pyridoxal phosphate. D-Ribose 5-phosphate + D-Glyceraldehyde 3-phosphate + L-Glutamine <=> Pyridoxal phosphate + L-Glutamate + 3 H2O + Orthophosphate (R10089, EC 4.3.3.6). Catalysed by pyridoxal 5'-phosphate synthase pdxS subunit: pdxS (AArcSl_2523), pdxS2 (AArcSl_2670); pyridoxal 5'-phosphate synthase pdxT subunit: pdxT (AArcSl_1784).
O-Phospho-4-hydroxy-L-threonine => 4-Hydroxy-L-threonine. O-Phospho-4-hydroxy-L-threonine + H2O <=> 4-Hydroxy-L-threonine + Orthophosphate (R05086, EC 4.2.3.1). Catalysed by threonine synthase: thrC (AArcSl_0860), thrC2 (AArcSl_1066), thrC3 (AArcSl_1834), thrC4 (AArcSl_2338), thrC5 (AArcSl_2519), thrC6 (AArcSl_2561).

This pathway is Vitamin B6 metabolism - Halalkaliarchaeum desulfuricum.
KEGG pathway hdf00750
Class: Metabolism > Metabolism of cofactors and vitamins

[Modules complete in this genome]
Pyridoxal phosphate biosynthesis, R5P + glyceraldehyde-3P + glutamine => pyridoxal-P (M00916)
